Organism: Flavobacterium psychrotolerans. Proteins placed by automatic annotation (unreviewed entries).

Sub-pathway: 7,8-diaminononanoate from 8-amino-7-oxononanoate (SAM route)
Step 1 of 1: adenosylmethionine--8-amino-7-oxononanoate transaminase (EC 2.6.1.62). Genes: bioA (DB895_07705, A0A2U1JJY4)
  (8S)-8-amino-7-oxononanoate + S-adenosyl-L-methionine = S-adenosyl-4-methylsulfanyl-2-oxobutanoate + (7R,8S)-7,8-diammoniononanoate [RHEA:16861]

Sub-pathway: biotin from 7,8-diaminononanoate
Step 1 of 2: dethiobiotin synthase (EC 6.3.3.3). Genes: bioD (DB895_07710, A0A2U1JJK6)
  (7R,8S)-7,8-diammoniononanoate + CO2 + ATP = (4R,5S)-dethiobiotin + ADP + phosphate + 3 H(+) [RHEA:15805]
  (7R,8S)-8-amino-7-(carboxyamino)nonanoate + ATP = (4R,5S)-dethiobiotin + ADP + phosphate + H(+) [RHEA:63684]
Step 2 of 2: biotin synthase (EC 2.8.1.6). Genes: bioB (DB895_07685, A0A2U1JJ29)
  (4R,5S)-dethiobiotin + (sulfur carrier)-SH + 2 reduced [2Fe-2S]-[ferredoxin] + 2 S-adenosyl-L-methionine = (sulfur carrier)-H + biotin + 2 5'-deoxyadenosine + 2 L-methionine + 2 oxidized [2Fe-2S]-[ferredoxin] [RHEA:22060]

Pathway: biotin biosynthesis (cofactor biosynthesis) in Flavobacterium psychrotolerans.
